Pathway: Bacterial secretion system - Nocardioides euryhalodurans
KEGG pathway noy03070
Organism: Nocardioides euryhalodurans (Prokaryotes > Bacteria > Actinomycetota > Nocardioides)
The steps and any description are KEGG's general ones. This genome's genes are matched to them by orthology.
Class: Environmental Information Processing > Membrane transport

Gram-negative bacteria secrete a wide range of proteins whose functions include biogenesis of organelles, such as pilli and flagella, nutrient acquisition, virulence, and efflux of drugs and other toxins. Six distinct secretion systems have been shown to mediate protein export through the inner and outer membranes of Gram-negative bacteria. These pathways are highly conserved throughout the Gram-negative bacterial species. In Gram-positive bacteria, secreted proteins are commonly translocated across the single membrane by the Sec pathway or the two-arginine (Tat) pathway.

Genes:
  secD (EXE57_08305): protein translocase subunit SecD [K12257]
  secE (EXE57_09160): preprotein translocase subunit SecE [K03073]
  secG (EXE57_01240): preprotein translocase subunit SecG [K03075]
  secY (EXE57_15660): preprotein translocase subunit SecY [K03076]
  yajC (EXE57_03215): preprotein translocase subunit YajC [K03210]
  yidC (EXE57_11920): membrane protein insertase YidC [K03217]
  secA (EXE57_06460): preprotein translocase subunit SecA [K03070; EC 7.4.2.8]
  ftsY (EXE57_18570): signal recognition particle-docking protein FtsY [K03110]
  EXE57_18590: signal recognition particle protein [K03106; EC 3.6.5.4]
  tatA (EXE57_01970): twin-arginine translocase TatA/TatE family subunit [K03116]
  EXE57_06435: translocase [K03117]
  tatC (EXE57_01975): twin-arginine translocase subunit TatC [K03118]

Compounds on the reference map, across all species:
ATP
